A KEGG organism pathway
Organism: Lactobacillus paragasseri (Prokaryotes > Bacteria > Bacilli > Lactobacillus)
Projected from a reference pathway through KEGG orthologs, so not all of it need apply to this organism.

## Reactions
NADPH + Glutathione disulfide => NADP+ + Glutathione. 2 Glutathione + NADP+ <=> Glutathione disulfide + NADPH + H+ (R00115, EC 1.8.1.7). Catalysed by glutathione reductase (NADPH): LpgJCM5343_00390.
Cys-Gly => Glycine + L-Cysteine. Cys-Gly + H2O <=> L-Cysteine + Glycine (R00899, EC 3.4.11.2). Catalysed by aminopeptidase N: pepN (LpgJCM5343_06110).
R-S-Cysteinylglycine => S-Substituted L-cysteine + Glycine. R-S-Cysteinylglycine + H2O <=> S-Substituted L-cysteine + Glycine (R04951, EC 3.4.11.2). Catalysed by aminopeptidase N: pepN.
NADP+ => NADPH. 6-Phospho-D-gluconate + NADP+ <=> D-Ribulose 5-phosphate + CO2 + NADPH + H+ (R01528, EC 1.1.1.44). Catalysed by 6-phosphogluconate dehydrogenase: gnd (LpgJCM5343_18200).
NADP+ => NADPH. beta-D-Glucose 6-phosphate + NADP+ <=> D-Glucono-1,5-lactone 6-phosphate + NADPH + H+ (R02736, EC 1.1.1.363, 1.1.1.49). Catalysed by glucose-6-phosphate 1-dehydrogenase: zwf (LpgJCM5343_04140).
L-Ornithine => Putrescine. L-Ornithine <=> Putrescine + CO2 (R00670, EC 4.1.1.17). Catalysed by ornithine decarboxylase: ldcC (LpgJCM5343_18070).

The pathway described above: Glutathione metabolism - Lactobacillus paragasseri
KEGG pathway lpw00480
Class: Metabolism > Metabolism of other amino acids
